2341080.3 (emmamglass/ProbioticsAndWomensHealth): Tetracycline biosynthesis
Organism: Mycobacterium pseudokansasii
7 reactions and 7 genes.
The model file names no subsystems; reactions are grouped by the subsystem or pathway that their identifiers have in BiGG, VMH, KEGG or MetaCyc, so a group may be only a fragment of its pathway.
The model names genes by KEGG entries, such as kau:B6264_18540. These are probably homologs, not this organism's own genes.

1. R09192
   (1S,4aS,11R,12R,12aR)-3-carbamoyl-1-(dimethylazaniumyl)-4a,7,11,12-tetrahydroxy-11-methyl-4,5,6-trioxo-1,4,4a,5,6,11,12,12a-octahydrotetracen-2-olate + NADPH + H+ <-> Oxytetracycline + NADP  (cytosol)
   Genes: kau:B6264_18540

2. S-adenosyl-L-methionine:pretetramid C-methyltransferase, EC 2.1.1.-, 2.1.1.M31
   1,3,10,11,12-pentahydroxytetracene-2-carboxamide + S-Adenosyl-L-methionine -> 6-Methylpretetramide + S-Adenosyl-homocysteine + H+  (cytosol)
   Genes: mxe:MYXE_39150 or msa:Mycsm_04325

3. 6-methylpretetramide,NADPH:oxygen oxidoreductase (4-hydroxylating), EC 1.14.-.-, 1.14.13.232
   NADPH + O2 + H+ + 6-Methylpretetramide -> 4-Hydroxy-6-methylpretetramide + H2O + NADP  (cytosol)
   Genes: kau:B6264_18485 or ag:AAZ78329

4. anhydrochlortetracycline,NADPH:oxygen oxidoreductase (6-hydroxylating), EC 1.14.13.38
   Anhydro-7-chlorotetracycline + NADPH + O2 + H+ -> 5a,11a-Dehydro-7-chlorotetracycline + H2O + NADP  (cytosol)
   Genes: ag:AAZ78342

5. anhydrotetracycline,NADPH:oxygen oxidoreductase (6-hydroxylating), EC 1.14.13.38
   Anhydrotetracycline + NADPH + O2 + H+ -> 12-Dehydrotetracycline + H2O + NADP  (cytosol)
   Genes: ag:AAZ78342

6. rxn03758
   12-Dehydrotetracycline + NADPH + H+ <-> Tetracycline + NADP  (cytosol)
   Genes: kau:B6264_18540

7. rxn07132, EC 1.1.1.-
   18-Carbamoyl-3,5,7,9,11,13,15,17-octaoxo-octadecanoyl-[acp] + NADH + H+ <-> 18-Carbamoyl-9-hydroxy-3,5,7,11,13,15,17-octaoxo-octadecanoyl-[acp] + NAD  (cytosol)
   Genes: mana:MAMMFC1_01617